A KEGG organism pathway
Organism: Sphingomonas panacisoli (Prokaryotes > Bacteria > Alphaproteobacteria > Sphingomonas)
The steps and any description are KEGG's general ones. This genome's genes are matched to them by orthology.
Only part of this genome's gene assignments is listed here.

Reactions
Daidzin => Daidzein. Daidzin + H2O <=> Daidzein + beta-D-Glucose (R13051, EC 3.2.1.21). Catalysed by beta-glucosidase: FPZ24_15820; beta-glucosidase: FPZ24_00135, FPZ24_10420, FPZ24_14880, FPZ24_15075.
Genistin => Genistein. Genistin + H2O <=> Genistein + beta-D-Glucose (R13052, EC 3.2.1.21). Catalysed by beta-glucosidase: FPZ24_15820; beta-glucosidase: FPZ24_00135, FPZ24_10420, FPZ24_14880, FPZ24_15075.
Isoquercitrin => Quercetin. Isoquercitrin + H2O <=> Quercetin + beta-D-Glucose (R13065, EC 3.2.1.21). Catalysed by beta-glucosidase: FPZ24_15820; beta-glucosidase: FPZ24_00135, FPZ24_10420, FPZ24_14880, FPZ24_15075.
Naringenin 7-O-beta-D-glucoside => Naringenin. Naringenin 7-O-beta-D-glucoside + H2O <=> Naringenin + beta-D-Glucose (R13081, EC 3.2.1.21). Catalysed by beta-glucosidase: FPZ24_15820; beta-glucosidase: FPZ24_00135, FPZ24_10420, FPZ24_14880, FPZ24_15075.

The pathway described above: Degradation of flavonoids - Sphingomonas panacisoli
KEGG pathway spai00946
Class: Metabolism > Biosynthesis of other secondary metabolites

Flavonoids are polyphenolic compounds with the C6-C3-C6 skeleton structure. Natural flavonoids, including their O-glycoside and C-glycoside forms, are synthesized as plant secondary metabolites and thus ubiquitously found in foods of plant origin. Because of the potential health benefits of dietary flavonoids, there has been much interest in characterizing the involvement of gut microbiome and identifying key metabolites and their interactions. For example, equol metabolized from soy products is known to have estrogenic activity.
